Glycerol degradation via glycerol kinase pathway in Chitinophaga jiangningensis

Class: Polyol metabolism. Proteins placed by automatic annotation (unreviewed entries).

Sub-pathway: sn-glycerol 3-phosphate from glycerol
Step 1 of 1: glycerol kinase (EC 2.7.1.30). Genes: glpK (SAMN05444266_106266, A0A1M7FTB7), glpK (SAMN05444266_109130, A0A1M7K3C2)
  glycerol + ATP = sn-glycerol 3-phosphate + ADP + H(+) [RHEA:21644]
